L-leucine biosynthesis in Novosphingobium nitrogenifigens DSM 19370

Class: Amino-acid biosynthesis. Proteins placed by automatic annotation (unreviewed entries).

Sub-pathway: L-leucine from 3-methyl-2-oxobutanoate
Step 1 of 4: 2-isopropylmalate synthase (EC 2.3.3.13). Genes: leuA (Y88_0946, F1Z8V3)
  3-methyl-2-oxobutanoate + acetyl-CoA + H2O = (2S)-2-isopropylmalate + CoA + H(+) [RHEA:21524]
Step 2 of 4: 3-isopropylmalate dehydratase (EC 4.2.1.33). Genes: leuD (Y88_0182, F1ZAT0), leuC (Y88_0180, F1ZAT3)
  (2R,3S)-3-isopropylmalate = (2S)-2-isopropylmalate [RHEA:32287]
Step 3 of 4: 3-isopropylmalate dehydrogenase (EC 1.1.1.85). Genes: leuB (Y88_2662, F1Z713)
  (2R,3S)-3-isopropylmalate + NAD(+) = 4-methyl-2-oxopentanoate + CO2 + NADH [RHEA:32271]
Step 4 of 4: branched-chain-amino-acid transaminase (EC 2.6.1.42). Genes: Y88_2653 (F1Z705)
  L-isoleucine + 2-oxoglutarate = (S)-3-methyl-2-oxopentanoate + L-glutamate [RHEA:24801]
  L-leucine + 2-oxoglutarate = 4-methyl-2-oxopentanoate + L-glutamate [RHEA:18321]
  L-valine + 2-oxoglutarate = 3-methyl-2-oxobutanoate + L-glutamate [RHEA:24813]
